Pathway: Phosphotransferase system (PTS) - Billgrantia diversa
KEGG pathway hamc02060
Organism: Billgrantia diversa (Prokaryotes > Bacteria > other Gammaproteobacteria > Billgrantia)
The steps and any description are KEGG's general ones. This genome's genes are matched to them by orthology.
Class: Environmental Information Processing > Membrane transport

The phosphoenolpyruvate (PEP)-dependent phosphotransferase system (PTS) is a major mechanism used by bacteria for uptake of carbohydrates, particularly hexoses, hexitols, and disaccharides, where the source of energy is from PEP. The PTS consists of two general components, enzyme I (EI) and histidine phosphocarrier protein (HPr), and of membrane-bound sugar specific permeases (enzymes II). Each enzyme II (EII) complex consists of one or two hydrophobic integral membrane domains (domains C and D) and two hydrophilic domains (domains A and B). EII complexes may exist as distinct proteins or as a single multidomain protein. The PTS catalyzes the uptake of carbohydrates and their conversion into their respective phosphoesters during transport. There are four successive phosphoryl transfers in the PTS. Initial autophosphorylation of EI, using PEP as a substrate, is followed by transfer of the phosphoryl group from EI to HPr. EIIA catalyzes the self-phosphoryl transfer from HPr after which the phosphoryl group is transferred to histidine or cysteine residues of EIIB. The sugar is transported through the membrane-bound EIIC and is phosphorylated by the appropriate sugar-specific EIIB.

## Interactions and regulation (reference wiring, genes placed by orthology)
  Key: -> activation, -| inhibition, => induced expression, =| repressed expression, --- binding, -+- dissociation, ..> indirect effect, -/- lost interaction, ... state change.
  ptsP -> HNO52_15495 [fruA] (phosphorylation)
  pfkB is linked to beta-D-Fructose 1,6-bisphosphate (relation type not given)
  ptsP -> HNO52_13425 [ptsO] (phosphorylation)
  HNO52_13425 [ptsO] -> ptsN (phosphorylation)
  Nitrogen is linked to ptsN (relation type not given)

## Genes
  ptsP (HNO52_15485): (GenBank) phosphoenolpyruvate--protein phosphotransferase [K23993; EC 2.7.3.9, 2.7.1.202]
  HNO52_15495: PTS fructose-like transporter subunit IIB [K02770; EC 2.7.1.202]
  pfkB (HNO52_15490): (GenBank) 1-phosphofructokinase [K00882; EC 2.7.1.56]
  ptsP (HNO52_14995): (GenBank) phosphoenolpyruvate--protein phosphotransferase [K08484; EC 2.7.3.9]
  HNO52_13425: HPr family phosphocarrier protein [K08485]
  ptsN (HNO52_13415): (GenBank) PTS IIA-like nitrogen regulatory protein PtsN [K02806; EC 2.7.1.-]
